FMN biosynthesis in Aerosticca soli

Class: Cofactor biosynthesis. Proteins placed by automatic annotation (unreviewed entries).

Sub-pathway: FMN from riboflavin (ATP route)
Step 1 of 1: riboflavin kinase (EC 2.7.1.26); FAD synthase (EC 2.7.7.2). Genes: ALSL_1768 (A0A2Z6E5Z8)
  riboflavin + ATP = FMN + ADP + H(+) [RHEA:14357]
  FMN + ATP + H(+) = FAD + diphosphate [RHEA:17237]
